5-phospho-alpha-D-ribose 1-diphosphate biosynthesis in Poseidonocella sedimentorum

Class: Metabolic intermediate biosynthesis. Proteins placed by automatic annotation (unreviewed entries).

Sub-pathway: 5-phospho-alpha-D-ribose 1-diphosphate from D-ribose 5-phosphate (route I)
Step 1 of 1: ribose-phosphate diphosphokinase (EC 2.7.6.1). Genes: prs (SAMN04515673_10638, A0A1I6DXR4)
  D-ribose 5-phosphate + ATP = 5-phospho-alpha-D-ribose 1-diphosphate + AMP + H(+) [RHEA:15609]

Not placed at a step:
Member: phosphopentomutase (EC 5.4.2.7). Genes: deoB (SAMN04515673_10869, A0A1I6E8Z9)
  2-deoxy-alpha-D-ribose 1-phosphate = 2-deoxy-D-ribose 5-phosphate [RHEA:27658]
  alpha-D-ribose 1-phosphate = D-ribose 5-phosphate [RHEA:18793]
